# Ribosome - Mycobacterium noviomagense
KEGG pathway mnv03010
Organism: Mycobacterium noviomagense (Prokaryotes > Bacteria > Actinomycetota > Mycobacterium)
The steps and any description are KEGG's general ones. This genome's genes are matched to them by orthology.
Only part of this genome's gene assignments is listed here.
Class: Genetic Information Processing > Translation

[Genes]
  rplA (MNVI_24780): large subunit ribosomal protein L1 [K02863]
  rplJ (MNVI_24910): large subunit ribosomal protein L10 [K02864]
  rplK (MNVI_24770): large subunit ribosomal protein L11 [K02867]
  rplM (MNVI_26360): large subunit ribosomal protein L13 [K02871]
  rplN (MNVI_25530): large subunit ribosomal protein L14 [K02874]
  rplO (MNVI_25620): large subunit ribosomal protein L15 [K02876]
  rplP (MNVI_25430): large subunit ribosomal protein L16 [K02878]
  MNVI_26250: hypothetical protein [K02879]
  rplR (MNVI_25590): large subunit ribosomal protein L18 [K02881]
  rplS (MNVI_32000): large subunit ribosomal protein L19 [K02884]
  rplT (MNVI_39210): large subunit ribosomal protein L20 [K02887]
  rplU (MNVI_01560): large subunit ribosomal protein L21 [K02888]
  rplW (MNVI_25380): large subunit ribosomal protein L23 [K02892]
  rplX (MNVI_25540): large subunit ribosomal protein L24 [K02895]
  rplY (MNVI_06950): large subunit ribosomal protein L25 [K02897]
  rpmA (MNVI_01550): large subunit ribosomal protein L27 [K02899]
  rpmC (MNVI_25440): large subunit ribosomal protein L29 [K02904]
  rplC (MNVI_25360): large subunit ribosomal protein L3 [K02906]
  rpmD (MNVI_25610): large subunit ribosomal protein L30 [K02907]
  rpmE (MNVI_03900): large subunit ribosomal protein L31 [K02909]
  rpmF (MNVI_07760): large subunit ribosomal protein L32 [K02911]
  rpmG2 (MNVI_24710): large subunit ribosomal protein L33 [K02913]
  rpmH (MNVI_17070): large subunit ribosomal protein L34 [K02914]
  rpmI (MNVI_39200): large subunit ribosomal protein L35 [K02916]
  rplD (MNVI_25370): large subunit ribosomal protein L4 [K02926]
  rplE (MNVI_25550): large subunit ribosomal protein L5 [K02931]
  rplF (MNVI_25580): large subunit ribosomal protein L6 [K02933]
  rplL (MNVI_24920): large subunit ribosomal protein L7/L12 [K02935]
  rplI (MNVI_17490): large subunit ribosomal protein L9 [K02939]
  rpsA (MNVI_38970): small subunit ribosomal protein S1 [K02945]
  rpsJ (MNVI_25350): small subunit ribosomal protein S10 [K02946]
  rpsK (MNVI_26220): small subunit ribosomal protein S11 [K02948]
  rpsL (MNVI_25140): small subunit ribosomal protein S12 [K02950]
  rpsM (MNVI_26210): small subunit ribosomal protein S13 [K02952]
  rpsZ (MNVI_25560): small subunit ribosomal protein S14 [K02954]
  rpsO (MNVI_33280): small subunit ribosomal protein S15 [K02956]
  MNVI_25450: hypothetical protein [K02961]
  rpsR1 (MNVI_17480): small subunit ribosomal protein S18 [K02963]
  rpsS (MNVI_25400): small subunit ribosomal protein S19 [K02965]
  rpsB (MNVI_32140): small subunit ribosomal protein S2 [K02967]
  rpsC (MNVI_25420): small subunit ribosomal protein S3 [K02982]
  rpsD (MNVI_26230): small subunit ribosomal protein S4 [K02986]
  rpsE (MNVI_25600): small subunit ribosomal protein S5 [K02988]
  rpsF (MNVI_17460): small subunit ribosomal protein S6 [K02990]
  rpsG (MNVI_25150): small subunit ribosomal protein S7 [K02992]
  rpsH (MNVI_25570): small subunit ribosomal protein S8 [K02994]
  rpsI (MNVI_26370): small subunit ribosomal protein S9 [K02996]
